FMN biosynthesis in Tepidimicrobium xylanilyticum

Class: Cofactor biosynthesis. Proteins placed by automatic annotation (unreviewed entries).

Sub-pathway: FMN from riboflavin (ATP route)
Step 1 of 1: riboflavin kinase (EC 2.7.1.26); FAD synthase (EC 2.7.7.2). Genes: SAMN05660923_01573 (A0A1H2YAK7)
  riboflavin + ATP = FMN + ADP + H(+) [RHEA:14357]
  FMN + ATP + H(+) = FAD + diphosphate [RHEA:17237]
